Lipoprotein biosynthesis (N-acyl transfer) in Nonomuraea dietziae

Class: Protein modification. Proteins placed by automatic annotation (unreviewed entries).

Member: apolipoprotein N-acyltransferase (EC 2.3.1.269). Genes: lnt (FHR33_000131, A0A7W5UYG8), lnt (FHR33_009303, A0A7W5YDE4)
  N-terminal S-1,2-diacyl-sn-glyceryl-L-cysteinyl-[lipoprotein] + a glycerophospholipid = N-acyl-S-1,2-diacyl-sn-glyceryl-L-cysteinyl-[lipoprotein] + a 2-acyl-sn-glycero-3-phospholipid + H(+) [RHEA:48228]
